UMP biosynthesis via salvage pathway in Floricoccus tropicus

Class: Pyrimidine metabolism. Proteins placed by automatic annotation (unreviewed entries).

Sub-pathway: UMP from uracil
Step 1 of 1: uracil phosphoribosyltransferase (EC 2.4.2.9). Genes: upp (BG261_09210, A0A1E8GPJ9)
  UMP + diphosphate = 5-phospho-alpha-D-ribose 1-diphosphate + uracil [RHEA:13017]

Sub-pathway: UMP from uridine
Step 1 of 1: uridine/cytidine kinase (EC 2.7.1.48). Genes: udk (BG261_01125, A0A1E8GQK1)
  cytidine + ATP = CMP + ADP + H(+) [RHEA:24674]
  uridine + ATP = UMP + ADP + H(+) [RHEA:16825]
